A KEGG organism pathway
Organism: Corynebacterium falsenii (Prokaryotes > Bacteria > Actinomycetota > Corynebacterium)
Derived from the reference map by orthology, which does not show that the pathway is active here.

Reactions
- Dolichyl phosphate D-mannose + [Protein]-L-serine => (Man)1 (Ser/Thr)1. Dolichyl phosphate D-mannose + [Protein]-L-serine <=> Dolichyl phosphate + G13027 (R07620, EC 2.4.1.109). Catalysed by dolichyl-phosphate-mannose-protein mannosyltransferase: CFAL_08540.

Compounds on the reference map, across all species
CTP; CDP-ribitol; D-Ribitol 5-phosphate; [Protein]-L-serine; Dolichyl phosphate D-mannose; (GlcNAc)1 (Man)1 (Ser/Thr)1; (Man)1 (Ser/Thr)1; (GlcNAc)2 (Man)1 (Ser/Thr)1; (Gal)1 (GlcA)1 (GlcNAc)1 (Man)1 (Ser/Thr)1; (Gal)2 (GlcA)1 (GlcNAc)2 (Man)1 (Ser/Thr)1; O-Mannose core M1; (Gal)1 (GlcNAc)1 (Man)1 (Neu5Ac)1 (Ser/Thr)1; O-Mannose core M2; (GlcNAc)1 (Man)1 (Ser/Thr)1; (Gal)1 (GlcA)1 (GlcNAc)1 (Man)1 (S)1 (Ser/Thr)1; (Gal)2 (GlcA)1 (GlcNAc)2 (Man)1 (S)1 (Ser/Thr)1; (Gal)2 (GlcNAc)2 (Man)1 (Neu5Ac)2 (Ser/Thr)1; O-mannose core M3; Phospho-core M3; (GalNAc)1 (GlcNAc)1 (Man)1 (Rib-ol)1 (P)2 (Ser/Thr)1; (GalNAc)1 (GlcNAc)1 (Man)1 (Rib-ol)2 (P)3 (Ser/Thr)1; (GalNAc)1 (GlcNAc)1 (Man)1 (Rib-ol)2 (Xyl)1 (P)3 (Ser/Thr)1; (GalNAc)1 (GlcA)1 (GlcNAc)1 (Man)1 (Rib-ol)2 (Xyl)1 (P)3 (Ser/Thr)1; (GalNAc)1 (GlcA)1 (GlcNAc)1 (Man)1 (Rib-ol)2 (Xyl)2 (P)3 (Ser/Thr)1; (GalNAc)1 (GlcA)2 (GlcNAc)1 (Man)1 (Rib-ol)2 (Xyl)2 (P)3 (Ser/Thr)1; (GalNAc)1 (GlcA)2 (GlcNAc)1 (Man)1 (Rib-ol)2 (Xyl)2 (*)1 (P)3 (Ser/Thr)1; (Gal)1 (GlcNAc)1 (LFuc)1 (Man)1 (Ser/Thr)1

This pathway is Mannose type O-glycan biosynthesis - Corynebacterium falsenii.
KEGG pathway cfn00515
Class: Metabolism > Glycan biosynthesis and metabolism

Biosynthesis of mammalian O-mannosyl glycans is initiated by the transfer of mannose from mannose-P-Dol to serine or threonine residue, followed by extensions with N-acetylglucosamine (GlcNAc) and galactose (Gal) to generate core M1, M2 and M3 glycans. Core M1 and M2 glycans can then be further attached by fucose residues, sialic acid terminals and sulfatded glucuroinc acid terminals. Core M3 glycan is involved in the synthesis of alpha-dystroglycan, a heavily glycosylated protein found in muscle and brain tissues. Core M3 glycan contains a tandem repeat of ribitol 5-phosphate (Rbo5P) and -alpha3-GlcA-beta3-Xyl- repeating structures. Defects of genes encoding core glycans and modified core M3 glycans are associated with various congenital diseases, such as muscular dystrophies caused by reduced O-mannosylation of alpha-dystroglycan in skeletal muscles.
